Organism: Alteromonas marina. Proteins placed by automatic annotation (unreviewed entries).

Member: glycerol-3-phosphate dehydrogenase [NAD(P)(+)] (EC 1.1.1.94); glycerol-3-phosphate dehydrogenase (NAD(+)) (EC 1.1.1.8). Genes: gpsA (RJ41_08220, A0A0B3Y9Q1)
  sn-glycerol 3-phosphate + NAD(+) = dihydroxyacetone phosphate + NADH + H(+) [RHEA:11092]
  sn-glycerol 3-phosphate + NADP(+) = dihydroxyacetone phosphate + NADPH + H(+) [RHEA:11096]

Pathway: glycerophospholipid metabolism (membrane lipid metabolism) in Alteromonas marina.
